Organism: Anabas testudineus. Proteins placed by automatic annotation (unreviewed entries).

Member: dihydropyrimidine dehydrogenase (NADP(+)) (EC 1.3.1.2). Genes: ENSATEG00000002731.3 (A0A3Q1IIH2)
  5,6-dihydrouracil + NADP(+) = uracil + NADPH + H(+) [RHEA:18093]
  5,6-dihydrothymine + NADP(+) = thymine + NADPH + H(+) [RHEA:58284]
Member: dihydropyrimidine dehydrogenase (NADP(+)) (EC 1.3.1.2). Genes: ENSATEG00000002731.3 (A0A3Q1HGH5)
  5,6-dihydrothymine + NADP(+) = thymine + NADPH + H(+) [RHEA:58284]
  5,6-dihydrouracil + NADP(+) = uracil + NADPH + H(+) [RHEA:18093]

Pathway: beta-alanine biosynthesis (amino-acid biosynthesis) in Anabas testudineus.
